Organism: Homo sapiens

Components:
1. CYP2E1 (Cytochrome P450 2E1, UniProt P05181)
2. PWWP3A (PWWP domain-containing DNA repair factor 3A, UniProt Q2TAK8)
3. RMDN1 (Regulator of microtubule dynamics protein 1, UniProt Q96DB5)

hu.MAP: huMAP3_05147.1
Evidence: machine learning method evidence used in automatic assertion (ECO:0008004)

Complex: Predicted complex CYP2E1-PWWP3A-RMDN1
Complex Portal accession: CPX-21246